MapMan bin: Cellular respiration > oxidative phosphorylation > NADH dehydrogenase complex > non-core modules > alpha subcomplex > component NDUFA2
Species: Beta vulgaris
Database: MapMan bin assignment (PLAZA 5.0)
Identifier: 2.4.1.4.1.2
Parent bin: Cellular respiration > oxidative phosphorylation > NADH dehydrogenase complex > non-core modules > alpha subcomplex

Genes assigned to this bin (1):
- EL10Ac1g00908
